Receptor: LOC103640923
Organism: Zea mays

Ligands in cell-cell communication lists:
B6TYM9: listed by PlantPhoneDB; from orthologs